Pathway: Apoptosis - Hippoglossus stenolepis (Pacific halibut)
KEGG pathway hsp04210
Organism: Hippoglossus stenolepis (Pacific halibut) (Eukaryotes > Animals > Fishes > other Teleostei)
The steps and any description are KEGG's general ones. This genome's genes are matched to them by orthology.
Class: Cellular Processes > Cell growth and death

Apoptosis is a genetically programmed process for the elimination of damaged or redundant cells by activation of caspases (aspartate-specific cysteine proteases). The onset of apoptosis is controlled by numerous interrelating processes. The 'extrinsic' pathway involves stimulation of members of the tumor necrosis factor (TNF) receptor subfamily, such as TNFRI, CD95/Fas or TRAILR (death receptors), located at the cell surface, by their specific ligands, such as TNF-alpha, FasL or TRAIL, respectively. The 'intrinsic' pathway is activated mainly by non-receptor stimuli, such as DNA damage, ER stress, metabolic stress, UV radiation or growth-factor deprivation. The central event in the 'intrinsic' pathway is the mitochondrial outer membrane permeabilization (MOMP), which leads to the release of cytochrome c. These two pathways converge at the level of effector caspases, such as caspase-3 and caspase-7. The third major pathway is initiated by the constituents of cytotoxic granules (e.g. Perforin and Granzyme B) that are released by CTLs (cytotoxic T-cells) and NK (natural killer) cells. Granzyme B, similarly to the caspases, cleaves its substrates after aspartic acid residues, suggesting that this protease has the ability to activate members of the caspase family directly. It is the balance between the pro-apoptotic and anti-apoptotic signals that eventually determines whether cells will undergo apoptosis, survive or proliferate. TNF family of ligands activates anti-apoptotic or cell-survival signals as well as apoptotic signals. NGF and Interleukin-3 promotes the survival, proliferation and differentiation of neurons or hematopoietic cells, respectively. Withdrawal of these growth factors leads to cell death, as described above.

[Interactions and regulation (reference wiring, genes placed by orthology)]
- tnfsf10/118116455 [TNFSF10] activates hdr/tnfrsfa.
- hdr/tnfrsfa activates fadd.
- fadd activates casp8 group (casp8, prkra, 118117212 [CASP8], 118120505 [CASP8]).
- casp8 group activates 118121887 [CASP6], casp3a/118112335 [CASP3]/118112812 [CASP3], casp7/118126042 [CASP7] and bida.
- 118121887 [CASP6] inhibits lmna group (lmna, lmnl3, lmnb2, lmnb1, 118125037 [LMNA]) and actb1 group (actb1, actb2, 118114725 [ACTB_G1], 118114726 [ACTB_G1], 124851089 [ACTB_G1]).
- casp7/118126042 [CASP7] inhibits parp1 group (parp1, parp2, parp3, parp4) and actb1 group.
- casp3a/118112335 [CASP3]/118112812 [CASP3] inhibits sptan1, parp1 group, dffa and actb1 group.
- cd40lg/faslg activates fas.
- fas activates fadd and daxx.
- daxx activates map3k5/si:ch211-1i11.3.
- map3k5/si:ch211-1i11.3 activates mapk10 group (mapk10, mapk8b, mapk9, mapk8a) by phosphorylation.
- mapk10 group inhibits bcl2l1/118104588 [BCL2L1] and bcl2b by phosphorylation.
- mapk10 group activates bida.
- mapk10 group activates badb, jun/june/118117519 [JUN] and fosaa/118099879 [FOS]/118099880 [FOS] by phosphorylation.
- badb inhibits bcl2b.
- bcl2b inhibits zgc:153993/118123058 [BAX].
- bcl2l1/118104588 [BCL2L1] inhibits zgc:153993/118123058 [BAX].
- fosaa/118099879 [FOS]/118099880 [FOS] induces expression of tp53, fas, cd40lg/faslg and 118119360 [BCL2L11].
- jun/june/118117519 [JUN] induces expression of tp53, fas, cd40lg/faslg and 118119360 [BCL2L11].
- 118119716 [CFLAR] inhibits casp8 group.
- The complex of traf2a/traf2b/118098034 [TRAF2] + ern2/ern1 activates map3k5/si:ch211-1i11.3.
- eif2ak3 activates eif2s1b by phosphorylation.
- eif2s1b activates atf4a/atf4b.
- atf4a/atf4b induces expression of ddit3.
- ddit3 indirectly inhibits bcl2l1/118104588 [BCL2L1] and bcl2b.
- Calcium cation activates capn1 group (capn1, 118116387 [CAPN1], 118116972 [CAPN1], 118119433 [CAPN1], 118122368 [CAPN1], 118119322 [CAPN2], 118119434 [CAPN2], 118119503 [CAPN2], 118119505 [CAPN2], 118120876 [CAPN2]).
- 118119869 [GZMB]/118119870 [GZMB] inhibits tuba8l2 group (tuba8l2, tuba5, 118098190 [TUBA], 118098957 [TUBA], 118103172 [TUBA], 118103248 [TUBA], 118103535 [TUBA], 118110672 [TUBA], 118111486 [TUBA], 118111487 [TUBA], 118117076 [TUBA], 118118425 [TUBA], 118119772 [TUBA], 118119773 [TUBA], 118119774 [TUBA], 118121598 [TUBA], 118122027 [TUBA], 124851118 [TUBA]), mcl1b, lmna group, parp1 group and dffa.
- 118119869 [GZMB]/118119870 [GZMB] activates casp3a/118112335 [CASP3]/118112812 [CASP3], casp7/118126042 [CASP7], casp8 group and bida.
- tnfrsf1a activates the complex of fadd + tradd and the complex of traf2a/traf2b/118098034 [TRAF2] + ripk1l + tradd.
- The complex of fadd + tradd activates casp8 group.
- traf2a/traf2b/118098034 [TRAF2] activates dab2ipb/118115411 [DAB2IP] and map3k14b/map3k14a.
- dab2ipb/118115411 [DAB2IP] activates map3k5/si:ch211-1i11.3.
- map3k14b/map3k14a activates ikbkb group (ikbkb, ikbkg, 118100852 [IKBKA], 118118677 [IKBKA]) by phosphorylation.
- ikbkb group activates nfkbiab/118099823 [NFKBIA] by phosphorylation.
- nfkbiab/118099823 [NFKBIA] dissociates from nfkb1/rela.
- nfkb1/rela induces expression of ptpn13, 118119716 [CFLAR], birc2 group (birc2, xiap, birc5a, birc5b), gadd45gb.1 group (gadd45gb.1, gadd45ga, gadd45aa, gadd45ab, 118098217 [GADD45], 118115882 [GADD45], 118121018 [GADD45]), traf2a/traf2b/118098034 [TRAF2] and bcl2l1/118104588 [BCL2L1].
- The complex of casp2 + pidd1 activates bida.
- ctsbb group (ctsbb, ctsba, ctsc, ctsd, napsa, ctsf, ctsh, ctsk, ctsla, cts12, ctso, ctss2.1, ctsz, 124855045 [CTSK], 124855046 [CTSK], 118125133 [CTSS], 118112367 [CTSZ], 118118260 [CTSZ]) inhibits bcl2l1/118104588 [BCL2L1], bcl2b and birc2 group.
- ctsbb group activates bida.
- birc2 group inhibits casp9, casp3a/118112335 [CASP3]/118112812 [CASP3] and casp7/118126042 [CASP7].
- casp9 inhibits parp1 group.
- casp9 activates 118121887 [CASP6], casp3a/118112335 [CASP3]/118112812 [CASP3] and casp7/118126042 [CASP7].
- mcl1b inhibits 118119360 [BCL2L11].
- 118119360 [BCL2L11] inhibits bcl2l1/118104588 [BCL2L1] and bcl2b.
- 118119360 [BCL2L11] activates zgc:153993/118123058 [BAX].
- 118106259 [DIABLO]/118106595 [DIABLO] inhibits birc2 group.
- sept4b/sept4a inhibits birc2 group.
- 118116153 [HTRA2] inhibits birc2 group.
- atm activates tp53 by phosphorylation.
- tp53 induces expression of zgc:153993/118123058 [BAX], pidd1, bida, apaf1, fas and hdr/tnfrsfa.
- 118119304 [CYC]/118120387 [CYC]/118125292 [CYC] activates casp9.
- 118119304 [CYC]/118120387 [CYC]/118125292 [CYC] binds apaf1.
- apaf1 activates casp9.
- ngfb/ngfa activates ntrk1.
- ntrk1 indirectly activates pik3cb group (pik3cb, pik3cd, pik3r2, pik3r3b, pik3r1, 118102955 [PIK3CA_B_D], 118117868 [PIK3CA_B_D], 118121033 [PIK3CA_B_D], 118114686 [PIK3R1_2_3], 118117905 [PIK3R1_2_3], 118120902 [PIK3R1_2_3]) and hrasb/kras/zgc:55558.
- hrasb/kras/zgc:55558 activates raf1a.
- raf1a activates map2k1/map2k2a by phosphorylation.
- map2k1/map2k2a activates mapk1/mapk3 by phosphorylation.
- mapk1/mapk3 indirectly induces expression of bcl2b.
- pik3cb group activates Phosphatidylinositol-3,4,5-trisphosphate.
- Phosphatidylinositol-3,4,5-trisphosphate activates pdpk1b.
- pdpk1b activates akt3b group (akt3b, akt2, akt1, akt3a, 118121900 [AKT]) by phosphorylation.
- akt3b group inhibits badb by phosphorylation.
- akt3b group activates ikbkb group by phosphorylation.
- csf2rb activates hrasb/kras/zgc:55558.
- csf2rb indirectly activates pik3cb group.

[Genes]
- mapk10 (118098029): mitogen-activated protein kinase 10 isoform X1 [K04440; EC 2.7.11.24]
- 118098034: TNF receptor-associated factor 2 [K03173; EC 2.3.2.27]
- 118098190: tubulin alpha-1C chain [K07374]
- gadd45gb.1 (118098216): growth arrest and DNA-damage-inducible, gamma b, tandem duplicate 1 [K04402]
- 118098217: growth arrest and DNA damage-inducible protein GADD45 gamma [K04402]
- tnfsf10 (118098522): tumor necrosis factor ligand superfamily member 10 [K04721]
- akt3b (118098902): RAC-gamma serine/threonine-protein kinase [K04456; EC 2.7.11.1]
- 118098957: tubulin alpha-1C chain [K07374]
- map3k5 (118099367): mitogen-activated protein kinase kinase kinase 5 [K04426; EC 2.7.11.25]
- ctsbb (118099519): cathepsin Bb [K01363; EC 3.4.22.1]
- parp1 (118099741): poly [ADP-ribose] polymerase 1 [K24070; EC 2.4.2.30]
- 118099823: NF-kappa-B inhibitor alpha [K04734]
- 118099879: protein c-Fos [K04379]
- 118099880: protein c-Fos [K04379]
- eif2s1b (118099915): eukaryotic translation initiation factor 2 subunit 1b [K03237]
- mapk8b (118100088): mitogen-activated protein kinase 8 isoform X1 [K04440; EC 2.7.11.24]
- map3k14b (118100220): mitogen-activated protein kinase kinase kinase 14 isoform X1 [K04466; EC 2.7.11.25]
- pdpk1b (118100245): 3-phosphoinositide-dependent protein kinase 1 [K06276; EC 2.7.11.1]
- casp7 (118100753): caspase-7 [K04397; EC 3.4.22.60]
- 118100852: inhibitor of nuclear factor kappa-B kinase subunit alpha [K04467; EC 2.7.11.10]
- birc5a (118101071): baculoviral IAP repeat-containing protein 5a [K08731]
- apaf1 (118101364): apoptotic protease-activating factor 1 [K02084]
- tp53 (118102319): cellular tumor antigen p53 [K04451]
- capn1 (118102443): calpain-1 catalytic subunit [K01367; EC 3.4.22.52]
- rela (118102445): transcription factor p65 isoform X1 [K04735]
- badb (118102525): BCL2 associated agonist of cell death b [K02158]
- 118102955: phosphatidylinositol 4,5-bisphosphate 3-kinase catalytic subunit alpha isoform [K00922; EC 2.7.1.153]
- 118103172: tubulin alpha-1A chain isoform X3 [K07374]
- 118103248: tubulin alpha chain [K07374]
- 118103535: tubulin alpha-8 chain [K07374]
- tuba8l2 (118103603): tubulin, alpha 8 like 2 [K07374]
- ddit3 (118103780): DNA damage-inducible transcript 3 protein [K04452]
- daxx (118103786): death domain-associated protein 6 [K02308]
- 118104588: bcl-2-like protein 1 [K04570]
- ngfb (118104764): nerve growth factor [K02582]
- itpr1b (118104834): inositol 1,4,5-trisphosphate receptor type 1 isoform X1 [K04958]
- 118105042: inositol 1,4,5-triphosphate receptor type 1 [K04958]
- parp3 (118105287): protein mono-ADP-ribosyltransferase PARP3 [K10798; EC 2.4.2.-]
- ctsz (118105306): cathepsin Z [K08568; EC 3.4.18.1]
- fadd (118105702): protein FADD [K02373]
- ctsc (118106176): dipeptidyl peptidase 1 [K01275; EC 3.4.14.1]
- akt2 (118106240): RAC-beta serine/threonine-protein kinase [K04456; EC 2.7.11.1]
- 118106259: diablo IAP-binding mitochondrial protein isoform X1 [K10522]
- pik3cb (118106261): phosphatidylinositol 4,5-bisphosphate 3-kinase catalytic subunit beta isoform [K00922; EC 2.7.1.153]
- sept4b (118106499): septin 4b isoform X1 [K16943]
- 118106595: diablo IAP-binding mitochondrial protein [K10522]
- atm (118106665): serine-protein kinase ATM [K04728; EC 2.7.11.1]
- ctsh (118108131): pro-cathepsin H isoform X1 [K01366; EC 3.4.22.16]
- ctsd (118109046): cathepsin D [K01379; EC 3.4.23.5]
- bida (118109229): BH3 interacting domain death agonist [K04726]
- kras (118109259): GTPase KRas isoform X1 [K07827]
- pidd1 (118109374): p53-induced death domain-containing protein 1 [K10130]
- map2k1 (118109512): dual specificity mitogen-activated protein kinase kinase 1 [K04368; EC 2.7.12.2]
- itpr2 (118109898): inositol 1,4,5-trisphosphate receptor type 2 isoform X1 [K04959]
- hrasb (118109904): HRas proto-oncogene, GTPase b [K02833]
- tradd (118109955): tumor necrosis factor receptor type 1-associated DEATH domain protein [K03171]
- ctsba (118109995): cathepsin B [K01363; EC 3.4.22.1]
- ngfa (118110421): neurotrophin-7 [K02582]
- ikbkg (118110546): NF-kappa-B essential modulator isoform X1 [K07210]
- 118110672: tubulin alpha chain [K07374]
- casp9 (118111023): caspase-9 [K04399; EC 3.4.22.62]
- bcl2l1 (118111036): bcl-2-like protein 1 [K04570]
- dffb (118111089): DNA fragmentation factor subunit beta [K02311; EC 3.-.-.-]
- birc5b (118111255): baculoviral IAP repeat-containing protein 5b [K08731]
- itpr3 (118111281): inositol 1,4,5-trisphosphate receptor type 3 [K04960]
- pik3cd (118111369): phosphatidylinositol 4,5-bisphosphate 3-kinase catalytic subunit delta isoform [K00922; EC 2.7.1.153]
- tuba5 (118111395): tubulin alpha 5 [K07374]
- raf1a (118111456): raf-1 proto-oncogene, serine/threonine kinase a isoform X1 [K04366; EC 2.7.11.1]
- 118111486: tubulin alpha chain [K07374]
- 118111487: LOW QUALITY PROTEIN: tubulin alpha chain [K07374]
- zgc:153993 (118111531): apoptosis regulator BAX [K02159]
- dffa (118111594): DNA fragmentation factor subunit alpha [K02310]
- nfkb1 (118111826): nuclear factor NF-kappa-B p105 subunit [K02580]
- cd40lg (118111865): CD40 ligand [K04389]
- xiap (118111884): E3 ubiquitin-protein ligase XIAP [K04725; EC 2.3.2.27]
- ctso (118111986): cathepsin O isoform X1 [K01374; EC 3.4.22.42]
- lmnl3 (118111998): lamin L3 isoform X1 [K07611]
- mapk9 (118112070): mitogen-activated protein kinase 9 [K04440; EC 2.7.11.24]
- ctsf (118112314): cathepsin F [K01373; EC 3.4.22.41]
- 118112335: caspase-3 isoform X1 [K02187; EC 3.4.22.56]
- 118112367: cathepsin Z [K08568; EC 3.4.18.1]
- 118112812: LOW QUALITY PROTEIN: caspase-3 [K02187; EC 3.4.22.56]
- casp2 (118113201): caspase-2 isoform X1 [K02186; EC 3.4.22.55]
- tnfrsf1a (118113213): tumor necrosis factor receptor superfamily member 1A [K03158]
- si:ch211-1i11.3 (118113345): mitogen-activated protein kinase kinase kinase 5 [K04426; EC 2.7.11.25]
- mcl1b (118113980): induced myeloid leukemia cell differentiation protein Mcl-1b [K02539]
- ntrk1 (118113983): high affinity nerve growth factor receptor [K03176; EC 2.7.10.1]
- ctss2.1 (118113996): cathepsin S, ortholog2, tandem duplicate 1 [K01368; EC 3.4.22.27]
- ctsk (118114030): cathepsin K isoform X1 [K01371; EC 3.4.22.38]
- lmna (118114161): lamin [K12641]
- prf1.5 (118114494): perforin 1.5 isoform X1 [K07818]
- ctsla (118114579): cathepsin La [K01365; EC 3.4.22.15]
- ikbkb (118114623): inhibitor of nuclear factor kappa-B kinase subunit beta isoform X1 [K07209; EC 2.7.11.10]
- 118114686: phosphoinositide-3-kinase regulatory subunit alpha/beta/delta [K02649]
- 118114725: LOW QUALITY PROTEIN: actin, cytoplasmic [K05692]
- 118114726: actin, cytoplasmic [K05692]
- mapk1 (118114727): mitogen-activated protein kinase 1 [K04371; EC 2.7.11.24]
- 118115411: disabled homolog 2-interacting protein [K19901]
- endog (118115501): endonuclease G, mitochondrial [K01173]
- hdr (118115530): hematopoietic death receptor isoform X1 [K04722]
- gadd45ga (118115579): growth arrest and DNA-damage-inducible, gamma a [K04402]
- traf2a (118115649): TNF receptor-associated factor 2 isoform X1 [K03173; EC 2.3.2.27]
- 118115882: growth arrest and DNA damage-inducible protein GADD45 beta [K04402]
- 118116153: serine protease HTRA2, mitochondrial [K08669; EC 3.4.21.108]
- akt1 (118116209): RAC-alpha serine/threonine-protein kinase isoform X1 [K04456; EC 2.7.11.1]
- nfkbiab (118116236): nuclear factor of kappa light polypeptide gene enhancer in B-cells inhibitor, alpha b [K04734]
- 118116387: calpain-1 catalytic subunit isoform X1 [K01367; EC 3.4.22.52]
- 118116455: tumor necrosis factor ligand superfamily member 10 [K04721]
- atf4a (118116537): cyclic AMP-dependent transcription factor ATF-4 [K04374]
- fosaa (118116885): protein c-Fos [K04379]
- eif2ak3 (118116960): eukaryotic translation initiation factor 2-alpha kinase 3 [K08860; EC 2.7.11.1]
- 118116972: calpain-1 catalytic subunit-like isoform X1 [K01367; EC 3.4.22.52]
- 118117076: tubulin alpha-1C chain isoform X1 [K07374]
- bcl2b (118117191): apoptosis regulator Bcl-2 [K02161]
- 118117212: caspase-8 [K04398; EC 3.4.22.61]
- 118117519: transcription factor Jun [K04448]
- casp8 (118117657): caspase-8 [K04398; EC 3.4.22.61]
- parp2 (118117837): poly [ADP-ribose] polymerase 2 [K10798, K28005; EC 2.4.2.-, 2.4.2.30]
- 118117868: phosphatidylinositol 4,5-bisphosphate 3-kinase catalytic subunit alpha isoform [K00922; EC 2.7.1.153]
- 118117905: phosphoinositide-3-kinase regulatory subunit alpha/beta/delta [K02649]
- pik3r2 (118117936): phosphatidylinositol 3-kinase regulatory subunit beta [K02649]
- ripk1l (118117970): receptor-interacting serine/threonine-protein kinase 1 isoform X1 [K02861; EC 2.7.11.1]
- 118118260: LOW QUALITY PROTEIN: cathepsin Z [K08568; EC 3.4.18.1]
- gadd45aa (118118323): growth arrest and DNA-damage-inducible, alpha, a [K04402]
- 118118425: tubulin alpha-1C chain [K07374]
- 118118677: inhibitor of nuclear factor kappa-B kinase subunit alpha isoform X1 [K04467; EC 2.7.11.10]
- mapk8a (118118847): mitogen-activated protein kinase 8 isoform X1 [K04440; EC 2.7.11.24]
- akt3a (118118965): RAC-gamma serine/threonine-protein kinase [K04456; EC 2.7.11.1]
- actb1 (118119294): actin, cytoplasmic 1 [K05692]
- 118119304: cytochrome c [K08738]
- 118119322: calpain-2 catalytic subunit [K03853; EC 3.4.22.53]
- 118119360: Bcl-2-like protein 11 [K16341]
- 118119433: calpain-1 catalytic subunit [K01367; EC 3.4.22.52]
- 118119434: calpain-2 catalytic subunit [K03853; EC 3.4.22.53]
- fas (118119490): tumor necrosis factor receptor superfamily member 6 [K04390]
- 118119503: calpain-2 catalytic subunit [K03853; EC 3.4.22.53]
- 118119505: calpain-2 catalytic subunit [K03853; EC 3.4.22.53]
- 118119716: CASP8 and FADD-like apoptosis regulator [K04724]
- 118119772: tubulin alpha chain [K07374]
- 118119773: tubulin alpha chain isoform X1 [K07374]
- 118119774: tubulin alpha chain-like [K07374]
- 118119869: granzyme B(G,H)-like [K01353; EC 3.4.21.79]
- 118119870: granzyme B [K01353; EC 3.4.21.79]
- parp4 (118119990): protein mono-ADP-ribosyltransferase PARP4 isoform X1 [K10798; EC 2.4.2.-]
- 118120387: cytochrome c [K08738]
- prkra (118120504): interferon-inducible double-stranded RNA-dependent protein kinase activator A homolog isoform X1 [K04398; EC 3.4.22.61]
- 118120505: caspase-8 isoform X1 [K04398; EC 3.4.22.61]
- lmnb2 (118120833): lamin-B2 [K07611]
- 118120876: calpain-2 catalytic subunit isoform X1 [K03853; EC 3.4.22.53]
- 118120902: phosphoinositide-3-kinase regulatory subunit alpha/beta/delta [K02649]
- pik3r3b (118120979): phosphoinositide-3-kinase, regulatory subunit 3b (gamma) isoform X1 [K02649]
- gadd45ab (118121000): growth arrest and DNA-damage-inducible, alpha, b [K04402]
- 118121018: growth arrest and DNA damage-inducible protein GADD45 beta [K04402]
- 118121033: phosphatidylinositol 4,5-bisphosphate 3-kinase catalytic subunit alpha isoform [K00922; EC 2.7.1.153]
- faslg (118121152): tumor necrosis factor ligand superfamily member 6 [K04389]
- cts12 (118121288): procathepsin L [K01365; EC 3.4.22.15]
- jun (118121433): transcription factor AP-1 [K04448]
- 118121598: LOW QUALITY PROTEIN: tubulin alpha-1C chain [K07374]
- 118121887: caspase-6 [K04396; EC 3.4.22.59]
- 118121900: RAC-beta serine/threonine-protein kinase isoform X1 [K04456; EC 2.7.11.1]
- sept4a (118121933): septin 4a [K16943]
- 118122027: tubulin alpha-1C chain [K07374]
- 118122368: calpain-1 catalytic subunit [K01367; EC 3.4.22.52]
- birc2 (118122602): baculoviral IAP repeat-containing protein 2 isoform X1 [K16060]
- aifm1 (118122630): apoptosis-inducing factor 1, mitochondrial isoform X1 [K04727; EC 1.-.-.-]
- mapk3 (118122982): mitogen-activated protein kinase 3 [K04371; EC 2.7.11.24]
- map3k14a (118123057): mitogen-activated protein kinase kinase kinase 14 isoform X1 [K04466; EC 2.7.11.25]
- 118123058: apoptosis regulator BAX [K02159]
- ern2 (118123170): serine/threonine-protein kinase/endoribonuclease IRE1 [K08852; EC 2.7.11.1, 3.1.26.-]
- prf1.3 (118123274): perforin-1.3 [K07818]
- 118123535: perforin 1 [K07818]
- 118123773: perforin 1 [K07818]
- zgc:55558 (118123859): GTPase KRas isoform X1 [K07827]
- ern1 (118123893): serine/threonine-protein kinase/endoribonuclease IRE1 [K08852; EC 2.7.11.1, 3.1.26.-]
- csf2rb (118124008): cytokine receptor common subunit beta [K04738]
- atf4b (118124024): activating transcription factor 4b [K04374]
- napsa (118124028): napsin-A [K01379; EC 3.4.23.5]
- actb2 (118124030): actin, cytoplasmic 2 [K05692]
- 118125037: lamin A/C [K12641]
- 118125133: cathepsin S-like [K01368; EC 3.4.22.27]
- 118125292: cytochrome c [K08738]
- casp3a (118125353): caspase-3a [K02187; EC 3.4.22.56]
- pik3r1 (118125392): phosphatidylinositol 3-kinase regulatory subunit alpha isoform X1 [K02649]
- june (118125425): junE proto-oncogene, AP-1 transcription factor subunit [K04448]
- sptan1 (118125441): spectrin alpha chain, non-erythrocytic 1 isoform X1 [K06114]
- dab2ipb (118125465): DAB2 interacting protein b isoform X9 [K19901]
- lmnb1 (118125514): lamin-B1 [K07611]
- ptpn13 (118125641): tyrosine-protein phosphatase non-receptor type 13 isoform X1 [K02374]
- traf2b (118125819): TNF receptor-associated factor 2 [K03173; EC 2.3.2.27]
- tnfrsfa (118125828): tumor necrosis factor receptor superfamily, member a [K04722]
- 118126042: caspase-3 [K04397; EC 3.4.22.60]
- 124851089: actin, cytoplasmic [K05692]
- 124851118: tubulin alpha chain-like [K07374]
- map2k2a (124854736): dual specificity mitogen-activated protein kinase kinase 2a [K04369; EC 2.7.12.2]
- 124855045: procathepsin L-like isoform X1 [K01371; EC 3.4.22.38]
- 124855046: procathepsin L-like [K01371; EC 3.4.22.38]

[Compounds on the reference map, across all species]
Hydrogen peroxide; Calcium cation; Sphingosine; Phosphatidylinositol-3,4,5-trisphosphate

[Related pathways]
- MAPK signaling pathway; Calcium signaling pathway; p53 signaling pathway; Protein processing in endoplasmic reticulum
